AGORA2 Roseburia intestinalis ERR1022474: Fructose and mannose metabolism
Organism: Roseburia intestinalis ERR1022474
13 reactions and 14 genes.

reaction | equation | compartment | EC | gene rule | PMID
FBA2: D-Fructose 1-Phosphate D-Glyceraldehyde-3-Phosphate-Lyase | D-Fructose 1-phosphate <-> Dihydroxyacetone phosphate + D-Glyceraldehyde | cytosol | 4.1.2.13 | ERR1022474.contigs.RAST.CDS.2002 | -
FCLPA: L-fuculose 1-phosphate aldolase | L-Fuculose 1-phosphate <-> Dihydroxyacetone phosphate + (S)-lactaldehyde | cytosol | 4.1.2.17 | ERR1022474.contigs.RAST.CDS.3988 | -
RMPA: Rhamnulose-1-phosphate aldolase | L-Rhamnulose 1-phosphate <-> Dihydroxyacetone phosphate + (S)-lactaldehyde | cytosol | 4.1.2.19 | ERR1022474.contigs.RAST.CDS.3893 | -
HEX4: Hexokinase (D-Mannose:ATP) | ATP + D-Mannose -> ADP + H+ + D-Mannose 6-phosphate | cytosol | 2.7.1.1, 2.7.1.7 | - | -
MAN6PI: Mannose-6-Phosphate Isomerase | D-Mannose 6-phosphate <-> D-Fructose 6-phosphate | cytosol | 5.3.1.8 | ERR1022474.contigs.RAST.CDS.110 | -
F6PE4PL: D-Fructose-6-phosphate D-erythrose-4-phosphate-lyase | D-Fructose 6-phosphate + phosphate -> Acetyl phosphate + D-Erythrose 4-phosphate + H2O | cytosol | 4.1.2.22 | ERR1022474.contigs.RAST.CDS.1111 | -
HEX7: Hexokinase (D-Fructose:ATP) | ATP + D-Fructose -> ADP + D-Fructose 6-phosphate + H+ | cytosol | 2.7.1.1, 2.7.1.4 | ERR1022474.contigs.RAST.CDS.1606 | -
MAN1PT2: Mannose-1-Phosphate Guanylyltransferase (GDP) | GDP + H+ + D-Mannose 1-phosphate -> GDP-alpha-D-mannose(2-) + phosphate | cytosol | 2.7.7.22 | ERR1022474.contigs.RAST.CDS.1808 | -
GMAND: GDP-D-Mannose Dehydratase | GDP-alpha-D-mannose(2-) -> GDP-4-dehydro-6-deoxy-alpha-D-mannose(2-) + H2O | cytosol | 4.2.1.47 | ERR1022474.contigs.RAST.CDS.1806 | -
GFUCS: GDP-L-Fucose Synthase | GDP-4-dehydro-6-deoxy-alpha-D-mannose(2-) + H+ + NADPH -> GDP-L-fucose(2-) + NADP+ | cytosol | 1.1.1.271 | ERR1022474.contigs.RAST.CDS.1807 | -
MANA4: Alpha-galactosidase (EC 3.2.1.22) | H2O + mannotriose (beta-1,4) <-> D-Galactose + Melibiose | cytosol | 3.2.1.22 | ERR1022474.contigs.RAST.CDS.924 or ERR1022474.contigs.RAST.CDS.1605 or ERR1022474.contigs.RAST.CDS.3798 | -
RMI: L-rhamnose isomerase | L-Rhamnose <-> L-Rhamnulose | cytosol | 5.3.1.14 | ERR1022474.contigs.RAST.CDS.3892 | -
RMK: rhamnulokinase | ATP + L-Rhamnulose -> ADP + H+ + L-Rhamnulose 1-phosphate | cytosol | 2.7.1.5 | ERR1022474.contigs.RAST.CDS.3891 | -

Genes: ERR1022474.contigs.RAST.CDS.1111, ERR1022474.contigs.RAST.CDS.2002, ERR1022474.contigs.RAST.CDS.3988, ERR1022474.contigs.RAST.CDS.1807, ERR1022474.contigs.RAST.CDS.1806, ERR1022474.contigs.RAST.CDS.1606, ERR1022474.contigs.RAST.CDS.1808, ERR1022474.contigs.RAST.CDS.110, ERR1022474.contigs.RAST.CDS.924, ERR1022474.contigs.RAST.CDS.1605, ERR1022474.contigs.RAST.CDS.3798, ERR1022474.contigs.RAST.CDS.3892, ERR1022474.contigs.RAST.CDS.3891, ERR1022474.contigs.RAST.CDS.3893